A KEGG organism pathway
Organism: Flavobacterium fluviale (Prokaryotes > Bacteria > Bacteroidota > Flavobacterium)
The steps and any description are KEGG's general ones. This genome's genes are matched to them by orthology.

[Reactions]
  Phenylacetic acid => Phenylacetyl-CoA. ATP + Phenylacetic acid + CoA <=> AMP + Diphosphate + Phenylacetyl-CoA (R02539, EC 6.2.1.30). Catalysed by phenylacetate-CoA ligase: HYN86_04865.
  Phenylacetyl-CoA => 2-(1,2-Epoxy-1,2-dihydrophenyl)acetyl-CoA. Phenylacetyl-CoA + Oxygen + NADPH + H+ <=> 2-(1,2-Epoxy-1,2-dihydrophenyl)acetyl-CoA + H2O + NADP+ (R09838, EC 1.14.13.149). Catalysed by ring-1,2-phenylacetyl-CoA epoxidase subunit PaaE: HYN86_04735.
  (3S)-3-Hydroxyadipyl-CoA => 3-Oxoadipyl-CoA. (3S)-3-Hydroxyadipyl-CoA + NAD+ <=> 3-Oxoadipyl-CoA + NADH + H+ (R06941, EC 1.1.1.157). Catalysed by 3-hydroxybutyryl-CoA dehydrogenase: HYN86_12770.
  Phenylpyruvate <=> L-Phenylalanine. L-Phenylalanine + 2-Oxoglutarate <=> Phenylpyruvate + L-Glutamate (R00694, EC 2.6.1.1, 2.6.1.9). Catalysed by aspartate aminotransferase: HYN86_08205, HYN86_10615; histidinol-phosphate aminotransferase: hisC (HYN86_14915).
  Phenylpyruvate => 2-Hydroxyphenylacetate. Phenylpyruvate + Oxygen <=> 2-Hydroxyphenylacetate + CO2 (R01372, EC 1.13.11.27). Catalysed by 4-hydroxyphenylpyruvate dioxygenase: hppD (HYN86_03355).
  L-Phenylalanine => 2-Phenylacetamide. L-Phenylalanine + Oxygen <=> 2-Phenylacetamide + CO2 (R00698, EC 1.11.1.21). Catalysed by catalase-peroxidase: katG (HYN86_15985).
  L-Phenylalanine => L-Tyrosine. Tetrahydrobiopterin + L-Phenylalanine + Oxygen <=> Dihydrobiopterin + L-Tyrosine + H2O (R01795, EC 1.14.16.1). Catalysed by phenylalanine-4-hydroxylase: HYN86_09050.

Name of this pathway: Phenylalanine metabolism - Flavobacterium fluviale
KEGG pathway ffl00360
Class: Metabolism > Amino acid metabolism
